Pathway: Starch and sucrose metabolism - Methanothermobacter tenebrarum
KEGG pathway mtee00500
Organism: Methanothermobacter tenebrarum (Prokaryotes > Archaea > Methanobacteriota > Methanothermobacter)
The steps and any description are KEGG's general ones. This genome's genes are matched to them by orthology.
Class: Metabolism > Carbohydrate metabolism

Reactions:
D-Glucose 1-phosphate => UDP-glucose. UTP + D-Glucose 1-phosphate <=> Diphosphate + UDP-glucose (R00289, EC 2.7.7.9). Catalysed by UTP--glucose-1-phosphate uridylyltransferase: MTTB_06780.
D-Glucose 1-phosphate <=> D-Glucose 6-phosphate (R08639, EC 5.4.2.2). Catalysed by phosphomannomutase / phosphoglucomutase: MTTB_12460.
